Organism: Saccharum spontaneum
Source: MapMan bin assignment (PLAZA 5.0)

Mercaptopyruvate sulfurtransferase (8):
Sspon.02G0030830-1A, Sspon.02G0030830-2B, Sspon.02G0030830-3C, Sspon.02G0030830-4D, Sspon.02G0045020-1B, Sspon.04G0017550-4D, Sspon.04G0017580-1A, Sspon.04G0017580-2C

Sulfur carrier protein (2):
Sspon.02G0048510-1C, Sspon.02G0048510-2D

Adenylyltransferase (4):
Sspon.05G0005880-1A, Sspon.08G0013680-3D, Sspon.05G0005880-4D, Sspon.08G0013680-2B

TRNA thiouridylase complex (7):
Sspon.02G0030050-2C Sspon.02G0030050-1A Sspon.04G0002770-1A Sspon.04G0002770-1P Sspon.04G0002770-3C Sspon.04G0002770-2B Sspon.02G0030050-3D

MapMan bin: RNA processing > RNA modification > thiolation > CTU1-URM1 pathway
Identifier: 16.5.5.1
Parent bin: RNA processing > RNA modification > thiolation
Child terms with annotated genes: RNA processing > RNA modification > thiolation > CTU1-URM1 pathway > mercaptopyruvate sulfurtransferase (MST/RDH) (8); RNA processing > RNA modification > thiolation > CTU1-URM1 pathway > sulfur carrier protein (URM1) (2); RNA processing > RNA modification > thiolation > CTU1-URM1 pathway > adenylyltransferase (CNX5) (4); RNA processing > RNA modification > thiolation > CTU1-URM1 pathway > CTU1-CTU2 tRNA thiouridylase complex (7)
